# Xylene degradation - Nocardia arthritidis
KEGG pathway nah00622
Organism: Nocardia arthritidis (Prokaryotes > Bacteria > Actinomycetota > Nocardia)
Genes are placed on KEGG's reference pathway by orthology. The organism may not use every step.
Only part of this genome's gene assignments is listed here.
Class: Metabolism > Xenobiotics biodegradation and metabolism

Reactions:
* 2-Hydroxy-2,4-pentadienoate => 4-Hydroxy-2-oxopentanoate. 2-Hydroxy-2,4-pentadienoate + H2O <=> 4-Hydroxy-2-oxopentanoate (R02601, EC 4.2.1.80). Catalysed by 2-keto-4-pentenoate hydratase: F5544_02610.
* 4-Hydroxy-2-oxopentanoate => Pyruvate + Acetaldehyde. Acetaldehyde + Pyruvate <=> 4-Hydroxy-2-oxopentanoate (R00750, EC 4.1.3.39). Catalysed by 4-hydroxy 2-oxovalerate aldolase: dmpG (F5544_02620).
* Acetaldehyde <=> Acetyl-CoA. Acetaldehyde + CoA + NAD+ <=> Acetyl-CoA + NADH + H+ (R00228, EC 1.2.1.10). Catalysed by acetaldehyde dehydrogenase: F5544_02615.
* 2-Hydroxy-5-methyl-cis,cis-muconate <=> 2-Oxo-5-methyl-cis-muconate (R05389, EC 5.3.2.6). Catalysed by 4-oxalocrotonate tautomerase: F5544_41230.
